Pentose and glucuronate interconversions - Rhodococcus pseudokoreensis
KEGG pathway rpsk00040
Organism: Rhodococcus pseudokoreensis (Prokaryotes > Bacteria > Actinomycetota > Rhodococcus)
Derived from the reference map by orthology, which does not show that the pathway is active here.
Class: Metabolism > Carbohydrate metabolism

Reactions
  UDP-glucose <=> UDP-glucuronate. UDP-glucose + H2O + 2 NAD+ <=> UDP-glucuronate + 2 NADH + 2 H+ (R00286, EC 1.1.1.22). Catalysed by UDPglucose 6-dehydrogenase: JWS13_14315, JWS13_14375.
  Xylitol <=> D-Xylulose. Xylitol + NAD+ <=> D-Xylulose + NADH + H+ (R01896, EC 1.1.1.14). Catalysed by L-iditol 2-dehydrogenase: JWS13_30095.
  D-Xylulose <=> D-Xylulose 5-phosphate. ATP + D-Xylulose <=> ADP + D-Xylulose 5-phosphate (R01639, EC 2.7.1.17). Catalysed by xylulokinase: JWS13_30080.
  D-Glucose 1-phosphate => UDP-glucose. UTP + D-Glucose 1-phosphate <=> Diphosphate + UDP-glucose (R00289, EC 2.7.7.9). Catalysed by UTP--glucose-1-phosphate uridylyltransferase: JWS13_13450.
  D-Fructuronate <=> D-Mannonate. D-Mannonate + NAD+ <=> D-Fructuronate + NADH + H+ (R02454, EC 1.1.1.57). Catalysed by fructuronate reductase: JWS13_31600.
  D-Mannonate <=> 2-Dehydro-3-deoxy-D-gluconate. D-Mannonate <=> 2-Dehydro-3-deoxy-D-gluconate + H2O (R05606, EC 4.2.1.8). Catalysed by mannonate dehydratase: JWS13_31595.
  D-Altronate => 2-Dehydro-3-deoxy-D-gluconate. D-Altronate <=> 2-Dehydro-3-deoxy-D-gluconate + H2O (R01540, EC 4.2.1.7). Catalysed by altronate dehydratase large subunit: JWS13_27715, JWS13_27720.
  L-Xylulose <=> L-Xylulose 1-phosphate. ATP + L-Xylulose <=> ADP + L-Xylulose 1-phosphate (R01902, EC 2.7.1.5). Catalysed by rhamnulokinase: JWS13_22590.
  L-Xylulose <=> L-Lyxose (R01906, EC 5.3.1.-). Catalysed by L-rhamnose isomerase / sugar isomerase: rhaI (JWS13_22605).
  2,5-Dioxopentanoate => 2-Oxoglutarate. 2,5-Dioxopentanoate + NADP+ + H2O <=> 2-Oxoglutarate + NADPH + H+ (R00264, EC 1.2.1.26). Catalysed by 2,5-dioxopentanoate dehydrogenase: JWS13_24505, JWS13_29360.
  2,5-Dioxopentanoate => 2-Oxoglutarate. 2,5-Dioxopentanoate + NAD+ + H2O <=> 2-Oxoglutarate + NADH + H+ (R11768, EC 1.2.1.-). Catalysed by alpha-ketoglutaric semialdehyde dehydrogenase: JWS13_05590, JWS13_19290, JWS13_21275, JWS13_29080.
  D-Ribulose 5-phosphate <=> D-Xylulose 5-phosphate (R01529, EC 5.1.3.1). Catalysed by ribulose-phosphate 3-epimerase: rpe (JWS13_06675).
  L-Arabinose <=> L-Ribulose (R01761, EC 5.3.1.4). Catalysed by L-arabinose isomerase: JWS13_22600.
